Pathway: Pyrimidine metabolism - Scrofimicrobium appendicitidis
KEGG pathway sapp00240
Organism: Scrofimicrobium appendicitidis (Prokaryotes > Bacteria > Actinomycetota > Scrofimicrobium)
The steps and any description are KEGG's general ones. This genome's genes are matched to them by orthology.
Only part of this genome's gene assignments is listed here.
Class: Metabolism > Nucleotide metabolism

Deoxyribonucleotide biosynthesis, ADP/GDP/CDP/UDP => dATP/dGTP/dCTP/dUTP (module M00053, complete in this genome)
1) ADP => dADP. dADP + Thioredoxin disulfide + H2O <=> Thioredoxin + ADP (R02017, EC 1.17.4.1). Catalysed by ribonucleoside-diphosphate reductase alpha chain: nrdE (SAC06_00555); ribonucleoside-diphosphate reductase beta chain: nrdF (SAC06_00005).
2) dADP => dATP. ATP + dADP <=> ADP + dATP (R01137, EC 2.7.4.6). Catalysed by nucleoside-diphosphate kinase: ndk (SAC06_07245).
3) New starting compound: GDP => dGDP. dGDP + Thioredoxin disulfide + H2O <=> GDP + Thioredoxin (R02019, EC 1.17.4.1). Catalysed by ribonucleoside-diphosphate reductase alpha chain: nrdE; ribonucleoside-diphosphate reductase beta chain: nrdF.
4) dGDP => dGTP. ATP + dGDP <=> ADP + dGTP (R01857, EC 2.7.4.6). Catalysed by nucleoside-diphosphate kinase: ndk.
5) New starting compound: CDP => dCDP. dCDP + Thioredoxin disulfide + H2O <=> Thioredoxin + CDP (R02024, EC 1.17.4.1). Catalysed by ribonucleoside-diphosphate reductase alpha chain: nrdE; ribonucleoside-diphosphate reductase beta chain: nrdF.
6) dCDP <=> dCTP. ATP + dCDP <=> ADP + dCTP (R02326, EC 2.7.4.6). Catalysed by nucleoside-diphosphate kinase: ndk.
7) New starting compound: UDP => dUDP. dUDP + Thioredoxin disulfide + H2O <=> Thioredoxin + UDP (R02018, EC 1.17.4.1). Catalysed by ribonucleoside-diphosphate reductase alpha chain: nrdE; ribonucleoside-diphosphate reductase beta chain: nrdF.
8) dUDP <=> dUTP. ATP + dUDP <=> ADP + dUTP (R02331, EC 2.7.4.6). Catalysed by nucleoside-diphosphate kinase: ndk.

Pyrimidine deoxyribonucleotide biosynthesis, UDP => dTTP (module M00938, partly present)
1) UDP => dUDP. Reaction R02018 (nrdE, nrdF), as in step 7 of module M00053.
2) dUDP <=> dUTP. Reaction R02331 (ndk), as in step 8 of module M00053.
3) dUTP => dUMP. Reaction R02100.
4) dUMP => dTMP. Reaction R02101 or R06613.
5) dTMP => dTDP. ATP + dTMP <=> ADP + dTDP (R02094, EC 2.7.4.9). Catalysed by dTMP kinase: tmk (SAC06_09555).
6) dTDP <=> dTTP. ATP + dTDP <=> ADP + dTTP (R02093, EC 2.7.4.6). Catalysed by nucleoside-diphosphate kinase: ndk.

Pyrimidine ribonucleotide biosynthesis, UMP => UDP/UTP,CDP/CTP (module M00052, partly present)
1) UMP <=> UDP. ATP + UMP <=> ADP + UDP (R00158, EC 2.7.4.22). Catalysed by uridylate kinase: pyrH (SAC06_04150).
2) UDP <=> UTP. ATP + UDP <=> ADP + UTP (R00156, EC 2.7.4.6). Catalysed by nucleoside-diphosphate kinase: ndk.
3) UTP => CTP. Reaction R00571 or R00573.
4) CTP <=> CDP. ATP + CDP <=> ADP + CTP (R00570, EC 2.7.4.6). Catalysed by nucleoside-diphosphate kinase: ndk.

Further reactions
  Carbamoyl phosphate => N-Carbamoyl-L-aspartate. Carbamoyl phosphate + L-Aspartate <=> Orthophosphate + N-Carbamoyl-L-aspartate (R01397, EC 2.1.3.2). Catalysed by aspartate carbamoyltransferase catalytic subunit: pyrB (SAC06_10050).
  (S)-Dihydroorotate <=> Orotate. (S)-Dihydroorotate + NAD+ <=> Orotate + H+ + NADH (R01869, EC 1.3.1.14). Catalysed by dihydroorotate dehydrogenase electron transfer subunit: SAC06_10070.
  Orotate + 5-Phospho-alpha-D-ribose 1-diphosphate <=> Orotidine 5'-phosphate. Orotidine 5'-phosphate + Diphosphate <=> Orotate + 5-Phospho-alpha-D-ribose 1-diphosphate (R01870, EC 2.4.2.10). Catalysed by orotate phosphoribosyltransferase: pyrE (SAC06_10055).
  Orotidine 5'-phosphate => UMP. Orotidine 5'-phosphate <=> UMP + CO2 (R00965, EC 4.1.1.23). Catalysed by orotidine-5'-phosphate decarboxylase: pyrF (SAC06_10060).
  Uracil => UMP. UMP + Diphosphate <=> Uracil + 5-Phospho-alpha-D-ribose 1-diphosphate (R00966, EC 2.4.2.9). Catalysed by uracil phosphoribosyltransferase: upp (SAC06_02085).
  dUMP => dUDP. ATP + dUMP <=> ADP + dUDP (R02098, EC 2.7.4.9). Catalysed by dTMP kinase: tmk.
  Deoxyuridine => dUMP. ATP + Deoxyuridine <=> ADP + dUMP (R02099, EC 2.7.1.21). Catalysed by thymidine kinase: SAC06_05500.
  Thymidine => dTMP. ATP + Thymidine <=> ADP + dTMP (R01567, EC 2.7.1.21). Catalysed by thymidine kinase: SAC06_05500.
  CMP <=> CDP. ATP + CMP <=> ADP + CDP (R00512, EC 2.7.4.25). Catalysed by CMP/dCMP kinase: cmk (SAC06_05170).
  dCMP <=> dCDP. ATP + dCMP <=> ADP + dCDP (R01665, EC 2.7.4.25). Catalysed by CMP/dCMP kinase: cmk.
  2'-Deoxy-5-hydroxymethylcytidine-5'-diphosphate => 2'-Deoxy-5-hydroxymethylcytidine-5'-triphosphate. 2'-Deoxy-5-hydroxymethylcytidine-5'-diphosphate + ATP <=> 2'-Deoxy-5-hydroxymethylcytidine-5'-triphosphate + ADP (R00139, EC 2.7.4.6). Catalysed by nucleoside-diphosphate kinase: ndk.
  dCTP => dUTP. dCTP + H2O <=> dUTP + Ammonia (R02325, EC 3.5.4.13). Catalysed by dCTP deaminase: dcd (SAC06_00990).

Modules complete in this genome
  Deoxyribonucleotide biosynthesis, ADP/GDP/CDP/UDP => dATP/dGTP/dCTP/dUTP (M00053)
